Vesicle trafficking > post-Golgi trafficking > clathrin coated vesicle (CCV) machinery > AP-5 cargo adaptor complex
Cenchrus purpureus, MapMan bin assignment (PLAZA 5.0)

Identifier: 22.3.1.6
Parent bin: Vesicle trafficking > post-Golgi trafficking > clathrin coated vesicle (CCV) machinery
Child terms with annotated genes: Vesicle trafficking > post-Golgi trafficking > clathrin coated vesicle (CCV) machinery > AP-5 cargo adaptor complex > large subunit zeta (AP5Z) (5); Vesicle trafficking > post-Golgi trafficking > clathrin coated vesicle (CCV) machinery > AP-5 cargo adaptor complex > large subunit beta (AP5B) (2); Vesicle trafficking > post-Golgi trafficking > clathrin coated vesicle (CCV) machinery > AP-5 cargo adaptor complex > medium subunit mu (AP5M) (3)

Vesicle trafficking > post-Golgi trafficking > clathrin coated vesicle (CCV) machinery > AP-5 cargo adaptor complex > large subunit zeta (AP5Z) (5):
GWHGAORA020700, GWHGAORA020944, GWHGAORA063211, GWHGAORA063213, GWHGAORA063228

Vesicle trafficking > post-Golgi trafficking > clathrin coated vesicle (CCV) machinery > AP-5 cargo adaptor complex > large subunit beta (AP5B) (2):
GWHGAORA025891, GWHGAORA061336

Vesicle trafficking > post-Golgi trafficking > clathrin coated vesicle (CCV) machinery > AP-5 cargo adaptor complex > medium subunit mu (AP5M) (3):
GWHGAORA013563 GWHGAORA013997 GWHGAORA035258
